Histidine biosynthesis in Tepidibacter 8C15b

Genome GCF_934924865.1 (Clostridia); 10 of 11 orthologous groups present.

- PrsA, Phosphoribosylpyrophosphate synthetase (COG0462; EC 2.7.6.1): M2214_RS15965 (WP_248481033.1, 315 aa)
  D-ribose 5-phosphate + ATP = 5-phospho-alpha-D-ribose 1-diphosphate + AMP + H(+)
- HisG, ATP phosphoribosyltransferase (COG0040; EC 2.4.2.17): M2214_RS05880 (WP_248483742.1, 209 aa)
  1-(5-phospho-beta-D-ribosyl)-ATP + diphosphate = 5-phospho-alpha-D-ribose 1-diphosphate + ATP
- HisI2, Phosphoribosyl-ATP pyrophosphohydrolase (COG0140; EC 3.6.1.31): M2214_RS05915 (WP_248483756.1, 207 aa)
  1-(5-phospho-beta-D-ribosyl)-ATP + H2O = 1-(5-phospho-beta-D-ribosyl)-5'-AMP + diphosphate + H(+)
- HisI1, Phosphoribosyl-AMP cyclohydrolase (COG0139; EC 3.5.4.19): M2214_RS05915 (WP_248483756.1, 207 aa)
  1-(5-phospho-beta-D-ribosyl)-5'-AMP + H2O = 1-(5-phospho-beta-D-ribosyl)-5-[(5-phospho-beta-D-ribosylamino)methylideneamino]imidazole-4-carboxamide
- HisA, Phosphoribosylformimino-5-aminoimidazole carboxamide ribonucleotide (ProFAR) isomerase (COG0106; EC 5.3.1.16): M2214_RS05905 (WP_248483752.1, 239 aa)
  1-(5-phospho-beta-D-ribosyl)-5-[(5-phospho-beta-D-ribosylamino)methylideneamino]imidazole-4-carboxamide = 5-[(5-phospho-1-deoxy-D-ribulos-1-ylimino)methylamino]-1-(5-phospho-beta-D-ribosyl)imidazole-4-carboxamide
- HisF, Imidazole glycerol-phosphate, synthase subunit (COG0107; EC 4.3.2.10): M2214_RS05910 (WP_248483754.1, 252 aa)
  5-[(5-phospho-1-deoxy-D-ribulos-1-ylimino)methylamino]-1-(5-phospho-beta-D-ribosyl)imidazole-4-carboxamide + L-glutamine = D-erythro-1-(imidazol-4-yl)glycerol 3-phosphate + 5-amino-1-(5-phospho-beta-D-ribosyl)imidazole-4-carboxamide + L-glutamate + H(+)
- HisH, Imidazole glycerol-phosphate synthase, glutamine amidotransferase subunit (COG0118; EC 4.3.2.10): M2214_RS05900 (WP_248483750.1, 200 aa)
  5-[(5-phospho-1-deoxy-D-ribulos-1-ylimino)methylamino]-1-(5-phospho-beta-D-ribosyl)imidazole-4-carboxamide + L-glutamine = D-erythro-1-(imidazol-4-yl)glycerol 3-phosphate + 5-amino-1-(5-phospho-beta-D-ribosyl)imidazole-4-carboxamide + L-glutamate + H(+)
- HisB2, Imidazole glycerol-phosphate dehydratase (COG0131; EC 4.2.1.19): M2214_RS05895 (WP_248483748.1, 192 aa)
  D-erythro-1-(imidazol-4-yl)glycerol 3-phosphate = 3-(imidazol-4-yl)-2-oxopropyl phosphate + H2O
- HIS2, Histidinol phosphatase, PHP family (COG1387; EC 3.1.3.15): M2214_RS02005 (WP_248482233.1, 247 aa), M2214_RS05920 (WP_248483758.1, 267 aa), M2214_RS10290 (WP_248477178.1, 261 aa), M2214_RS13275 (WP_248479484.1, 267 aa), M2214_RS14485 (WP_248480257.1, 240 aa)
  L-histidinol phosphate + H2O = L-histidinol + phosphate
- HisD, Histidinol dehydrogenase (COG0141; EC 1.1.1.23): M2214_RS05885 (WP_248483744.1, 426 aa)
  L-histidinol + 2 NAD(+) + H2O = L-histidine + 2 NADH + 3 H(+)
Not found in this genome: HisB1/GmhB (COG0241)
